Lipid IV(A) biosynthesis in Methyloceanibacter stevinii

Class: Glycolipid biosynthesis. Proteins placed by automatic annotation (unreviewed entries).

Sub-pathway: lipid IV(A) from (3R)-3-hydroxytetradecanoyl-[acyl-carrier-protein] and UDP-N-acetyl-alpha-D-glucosamine
Step 1 of 6: acyl-[acyl-carrier-protein]--UDP-N-acetylglucosamine O-acyltransferase (EC 2.3.1.129). Genes: lpxA (AUC70_06680, A0A1E3VLH8)
  a (3R)-hydroxyacyl-[ACP] + UDP-N-acetyl-alpha-D-glucosamine = a UDP-3-O-[(3R)-3-hydroxyacyl]-N-acetyl-alpha-D-glucosamine + holo-[ACP] [RHEA:67812]
Step 6 of 6: tetraacyldisaccharide 4'-kinase (EC 2.7.1.130). Genes: lpxK (AUC70_03575, A0A1E3VMX4)
  a lipid A disaccharide + ATP = a lipid IVA + ADP + H(+) [RHEA:67840]
